Oryzalide A biosynthesis

Organism: Cucumis melo
Source: Plant Reactome R-CML-9610720; GO: diterpene phytoalexin biosynthetic process (GO:0051502)

Inferred computationally, by protein orthology, from the curated rice pathway; names of forms and residue numbers follow that pathway's proteins.

Parent pathway: Secondary metabolism

Steps:

Step 1. ent-isokaurene biosynthesis
Inputs: ent-copalyl diphosphate
Outputs: diphosphate + ent-isokaurene
Location: plastid stroma
Catalysed by: LOC103489622, ent-isokaurene synthase activity
Where:
  ent-copalyl diphosphate = 5beta,9alpha,10alpha-labda-8(20),13-dien-15-yl diphosphate

Genes (1): LOC103489622